GDP-L-fucose biosynthesis via de novo pathway in Heliornis fulica

Class: Nucleotide-sugar biosynthesis. Proteins placed by automatic annotation (unreviewed entries).

Sub-pathway: GDP-L-fucose from GDP-alpha-D-mannose
Step 1 of 2: GDP-mannose 4,6-dehydratase (EC 4.2.1.47). Genes: Gmds (HELFUL_R02908, A0A7L2AIU8)
  GDP-alpha-D-mannose = GDP-4-dehydro-alpha-D-rhamnose + H2O [RHEA:23820]
Step 2 of 2: GDP-L-fucose synthase (EC 1.1.1.271). Genes: Tsta3 (HELFUL_R03884, A0A7L2AWD6)
  GDP-beta-L-fucose + NADP(+) = GDP-4-dehydro-alpha-D-rhamnose + NADPH + H(+) [RHEA:18885]
